Organism: Carpinus fangiana
Source: MapMan bin assignment (PLAZA 5.0)

Genes assigned to this bin (3):
- Cfa012217
- Cfa012218
- Cfa016265

MapMan bin: Protein translocation > chloroplast > inner envelope TIC translocation system > redox regulon complex > component Tic32
Identifier: 23.1.3.5.1
Parent bin: Protein translocation > chloroplast > inner envelope TIC translocation system > redox regulon complex
